7-cyano-7-deazaguanine biosynthesis in Kribbella italica

Class: Purine metabolism. Proteins placed by automatic annotation (unreviewed entries).

Member: 6-carboxytetrahydropterin synthase (EC 4.1.2.50). Genes: HDA39_008341 (A0A7W9MZP0)
  7,8-dihydroneopterin 3'-triphosphate + H2O = 6-carboxy-5,6,7,8-tetrahydropterin + triphosphate + acetaldehyde + 2 H(+) [RHEA:27966]
